Tryptophan metabolism - Poecilia latipinna (sailfin molly)
KEGG pathway plai00380
Organism: Poecilia latipinna (sailfin molly) (Eukaryotes > Animals > Fishes > other Teleostei)
Genes are placed on KEGG's reference pathway by orthology. The organism may not use every step.
Class: Metabolism > Amino acid metabolism

[Tryptophan metabolism, tryptophan => kynurenine => 2-aminomuconate (module M00038, complete in this genome)]
(1) L-Tryptophan => L-Formylkynurenine. L-Tryptophan + Oxygen <=> L-Formylkynurenine (R00678, EC 1.13.11.11, 1.13.11.52). Catalysed by tryptophan 2,3-dioxygenase: tdo2a (106960085); indoleamine 2,3-dioxygenase: ido1 (106936396), 106949737.
(2) L-Formylkynurenine => L-Kynurenine. L-Formylkynurenine + H2O <=> Formate + L-Kynurenine (R01959, EC 3.5.1.9). Catalysed by arylformamidase: afmid (106951259).
(3) L-Kynurenine => 3-Hydroxy-L-kynurenine. L-Kynurenine + Oxygen + NADPH + H+ <=> 3-Hydroxy-L-kynurenine + NADP+ + H2O (R01960, EC 1.14.13.9). Catalysed by kynurenine 3-monooxygenase: kmo (106939391).
(4) 3-Hydroxy-L-kynurenine => 3-Hydroxyanthranilate. 3-Hydroxy-L-kynurenine + H2O <=> 3-Hydroxyanthranilate + L-Alanine (R02668, EC 3.7.1.3). Catalysed by kynureninase: kynu (106951181).
(5) 3-Hydroxyanthranilate => 2-Amino-3-carboxymuconate semialdehyde. 3-Hydroxyanthranilate + Oxygen <=> 2-Amino-3-carboxymuconate semialdehyde (R02665, EC 1.13.11.6). Catalysed by 3-hydroxyanthranilate 3,4-dioxygenase: haao (106952065).
(6) 2-Amino-3-carboxymuconate semialdehyde => 2-Aminomuconate semialdehyde. 2-Amino-3-carboxymuconate semialdehyde <=> 2-Aminomuconate semialdehyde + CO2 (R04323, EC 4.1.1.45). Catalysed by aminocarboxymuconate-semialdehyde decarboxylase: acmsd (106934600).
(7) 2-Aminomuconate semialdehyde => 2-Aminomuconate. 2-Aminomuconate semialdehyde + NAD+ + H2O <=> 2-Aminomuconate + H+ + NADH (R03889, EC 1.2.1.32). Catalysed by aminomuconate-semialdehyde dehydrogenase: aldh8a1 (106945803).

[Melatonin biosynthesis, animals, tryptophan => serotonin => melatonin (module M00037, complete in this genome)]
(1) L-Tryptophan => 5-Hydroxy-L-tryptophan. Tetrahydrobiopterin + L-Tryptophan + Oxygen <=> 5-Hydroxy-L-tryptophan + Dihydrobiopterin + H2O (R01814, EC 1.14.16.4). Catalysed by tryptophan 5-monooxygenase: 106942220, tph1a (106947747), 106959120.
(2) 5-Hydroxy-L-tryptophan => Serotonin. 5-Hydroxy-L-tryptophan <=> Serotonin + CO2 (R02701, EC 4.1.1.28). Catalysed by aromatic-L-amino-acid/L-tryptophan decarboxylase: ddc (106949544).
(3) Serotonin => N-Acetylserotonin. Acetyl-CoA + Serotonin <=> CoA + N-Acetylserotonin (R02911, EC 2.3.1.87). Catalysed by arylalkylamine N-acetyltransferase: 106937025, 106942159, aanat1 (106950860), 106964066.
(4) N-Acetylserotonin => Melatonin. S-Adenosyl-L-methionine + N-Acetylserotonin <=> S-Adenosyl-L-homocysteine + Melatonin (R03130, EC 2.1.1.4). Catalysed by acetylserotonin O-methyltransferase: 106940144, asmt (106949064), asmt2 (106952479).

[Further reactions]
L-Tryptophan => Tryptamine. L-Tryptophan <=> Tryptamine + CO2 (R00685, EC 4.1.1.105, 4.1.1.28). Catalysed by aromatic-L-amino-acid/L-tryptophan decarboxylase: ddc.
3-Hydroxyanthranilate => Cinnavalininate. 2 3-Hydroxyanthranilate + 4 Oxygen <=> Cinnavalininate + 2 Superoxide + 2 Hydrogen peroxide + 2 H+ (R02670, EC 1.11.1.6). Catalysed by catalase: cat (106952206).
Indole-3-acetaldehyde => Indole-3-acetate. Indole-3-acetaldehyde + NAD+ + H2O <=> Indole-3-acetate + NADH + H+ (R02678, EC 1.2.1.3). Catalysed by aldehyde dehydrogenase (NAD+): 106935123, 106936651, aldh16a1 (106952989); aldehyde dehydrogenase family 9 member A1: aldh9a1a.1 (106936229), aldh9a1b (106954306); aldehyde dehydrogenase family 7 member A1: aldh7a1 (106961790).
L-Tryptophan => Indolepyruvate. L-Tryptophan + H2O + Oxygen <=> Indolepyruvate + Ammonia + Hydrogen peroxide (R00677, EC 1.4.3.2). Catalysed by L-amino-acid oxidase: il4i1 (106935008), 106947289, 106947294, 106947295.
L-Formylkynurenine => Formylanthranilate. L-Formylkynurenine + H2O <=> Formylanthranilate + L-Alanine (R03936, EC 3.7.1.3). Catalysed by kynureninase: kynu.
Formylanthranilate => Anthranilate. Formylanthranilate + H2O <=> Formate + Anthranilate (R00988, EC 3.5.1.9). Catalysed by arylformamidase: afmid.
L-Kynurenine => Anthranilate. L-Kynurenine + H2O <=> Anthranilate + L-Alanine (R00987, EC 3.7.1.3). Catalysed by kynureninase: kynu.
L-Kynurenine => 4-(2-Aminophenyl)-2,4-dioxobutanoate. L-Kynurenine + 2-Oxoglutarate <=> 4-(2-Aminophenyl)-2,4-dioxobutanoate + L-Glutamate (R01956, EC 2.6.1.7). Catalysed by kynurenine---oxoglutarate transaminase / cysteine-S-conjugate beta-lyase / glutamine---phenylpyruvate transaminase: ccbl2 (106948761), kyat1 (106964900); kynurenine/2-aminoadipate aminotransferase: aadat (106946474).
3-Hydroxy-L-kynurenine => 4-(2-Amino-3-hydroxyphenyl)-2,4-dioxobutanoate. 3-Hydroxy-L-kynurenine + 2-Oxoglutarate <=> 4-(2-Amino-3-hydroxyphenyl)-2,4-dioxobutanoate + L-Glutamate (R04171, EC 2.6.1.7). Catalysed by kynurenine---oxoglutarate transaminase / cysteine-S-conjugate beta-lyase / glutamine---phenylpyruvate transaminase: ccbl2, kyat1; kynurenine/2-aminoadipate aminotransferase: aadat.
3-Hydroxykynurenamine => 4,8-Dihydroxyquinoline. 3-Hydroxykynurenamine + Oxygen <=> 4,8-Dihydroxyquinoline + Ammonia + Hydrogen peroxide (R04907, EC 1.4.3.4). Catalysed by monoamine oxidase: maoa (106946400), 106947407.
2-Oxoadipate => Glutaryl-CoA. 2-Oxoadipate + CoA + NAD+ <=> Glutaryl-CoA + CO2 + NADH + H+ (R01933, EC 1.2.1.-). Catalysed by dihydrolipoyl dehydrogenase: dld (106961302); 2-oxoglutarate dehydrogenase E2 component (dihydrolipoamide succinyltransferase): 106941829, dlst (106957672); 2-oxoadipate dehydrogenase E1 component: dhtkd1 (106946083).
Glutaryl-CoA => Crotonoyl-CoA. Glutaryl-CoA + Electron-transferring flavoprotein <=> Crotonoyl-CoA + Reduced electron-transferring flavoprotein + CO2 (R02488, EC 1.3.8.6). Catalysed by glutaryl-CoA dehydrogenase: gcdhb (106949549).
Crotonoyl-CoA => (S)-3-Hydroxybutanoyl-CoA. (S)-3-Hydroxybutanoyl-CoA <=> Crotonoyl-CoA + H2O (R03026, EC 4.2.1.17). Catalysed by enoyl-CoA hydratase: echs1 (106944804); enoyl-CoA hydratase / 3-hydroxyacyl-CoA dehydrogenase / 3,2-trans-enoyl-CoA isomerase: ehhadh (106963921); enoyl-CoA hydratase / long-chain 3-hydroxyacyl-CoA dehydrogenase: hadhab (106959504).
(S)-3-Hydroxybutanoyl-CoA => Acetoacetyl-CoA. (S)-3-Hydroxybutanoyl-CoA + NAD+ <=> Acetoacetyl-CoA + NADH + H+ (R01975, EC 1.1.1.35). Catalysed by 3-hydroxyacyl-CoA dehydrogenase: hadh (106958169); enoyl-CoA hydratase / 3-hydroxyacyl-CoA dehydrogenase / 3,2-trans-enoyl-CoA isomerase: ehhadh.
Acetoacetyl-CoA => Acetyl-CoA. 2 Acetyl-CoA <=> CoA + Acetoacetyl-CoA (R00238, EC 2.3.1.9). Catalysed by acetyl-CoA C-acetyltransferase: acat2 (106936545), acat1 (106951596).
5-Hydroxy-L-tryptophan => 5-Hydroxy-N-formylkynurenine. 5-Hydroxy-L-tryptophan + Oxygen <=> 5-Hydroxy-N-formylkynurenine (R02702, EC 1.13.11.52). Catalysed by indoleamine 2,3-dioxygenase: ido1, 106949737.
5-Hydroxy-N-formylkynurenine => 5-Hydroxykynurenine. 5-Hydroxy-N-formylkynurenine + H2O <=> 5-Hydroxykynurenine + Formate (R04911, EC 3.5.1.9). Catalysed by arylformamidase: afmid.
5-Hydroxykynurenine => 5-Hydroxykynurenamine. 5-Hydroxykynurenamine + CO2 <=> 5-Hydroxykynurenine (R04909, EC 4.1.1.28). Catalysed by aromatic-L-amino-acid/L-tryptophan decarboxylase: ddc.
5-Hydroxykynurenamine => 4,6-Dihydroxyquinoline. 5-Hydroxykynurenamine + H2O + Oxygen <=> 4,6-Dihydroxyquinoline + Ammonia + Hydrogen peroxide + H2O (R04908, EC 1.4.3.4). Catalysed by monoamine oxidase: maoa, 106947407.
Serotonin => 5-Hydroxyindoleacetaldehyde. Serotonin + H2O + Oxygen <=> 5-Hydroxyindoleacetaldehyde + Ammonia + Hydrogen peroxide (R02908, EC 1.4.3.4). Catalysed by monoamine oxidase: maoa, 106947407.
5-Hydroxyindoleacetaldehyde => 5-Hydroxyindoleacetate. 5-Hydroxyindoleacetaldehyde + NAD+ + H2O <=> 5-Hydroxyindoleacetate + H+ + NADH (R04903, EC 1.2.1.3). Catalysed by aldehyde dehydrogenase (NAD+): 106935123, 106936651, aldh16a1; aldehyde dehydrogenase family 9 member A1: aldh9a1a.1, aldh9a1b; aldehyde dehydrogenase family 7 member A1: aldh7a1.
5-Hydroxyindoleacetate => 5-Methoxyindoleacetate. S-Adenosyl-L-methionine + 5-Hydroxyindoleacetate <=> S-Adenosyl-L-homocysteine + 5-Methoxyindoleacetate (R04905, EC 2.1.1.4). Catalysed by acetylserotonin O-methyltransferase: 106940144, asmt, asmt2.
5-Hydroxyindoleacetaldehyde => 5-Hydroxyindoleacetate. 5-Hydroxyindoleacetaldehyde + Oxygen + H2O <=> 5-Hydroxyindoleacetate + Hydrogen peroxide (R04904, EC 1.2.3.1). Catalysed by aldehyde oxidase: aox6 (106951183).
Serotonin => Formyl-5-hydroxykynurenamine. Serotonin + Oxygen <=> Formyl-5-hydroxykynurenamine (R02909, EC 1.13.11.52). Catalysed by indoleamine 2,3-dioxygenase: ido1, 106949737.
Melatonin => Formyl-N-acetyl-5-methoxykynurenamine. Melatonin + Oxygen <=> Formyl-N-acetyl-5-methoxykynurenamine (R03628, EC 1.13.11.52). Catalysed by indoleamine 2,3-dioxygenase: ido1, 106949737.
Melatonin => 6-Hydroxymelatonin. Melatonin + [Reduced NADPH---hemoprotein reductase] + Oxygen <=> 6-Hydroxymelatonin + [Oxidized NADPH---hemoprotein reductase] + H2O (R03629, EC 1.14.14.1). Catalysed by cytochrome P450 family 1 subfamily B1: cyp1b1 (106951802).
Tryptamine => Indole-3-acetaldehyde. Tryptamine + H2O + Oxygen <=> Indole-3-acetaldehyde + Ammonia + Hydrogen peroxide (R02173, EC 1.4.3.22, 1.4.3.4). Catalysed by monoamine oxidase: maoa, 106947407; diamine oxidase: aoc1 (106938000).

[Modules complete in this genome]
Melatonin biosynthesis, animals, tryptophan => serotonin => melatonin (M00037)
Tryptophan metabolism, tryptophan => kynurenine => 2-aminomuconate (M00038)
NAD biosynthesis, tryptophan => quinolinate => NAD (M00912)
